# Mycolic acid biosynthesis - Vreelandella neptunia ATCC BAA-805
KEGG pathway hnp00074
Organism: Vreelandella neptunia ATCC BAA-805 (Prokaryotes > Bacteria > other Gammaproteobacteria > Vreelandella)
The steps and any description are KEGG's general ones. This genome's genes are matched to them by orthology.
Class: Metabolism > Lipid metabolism

Reactions:
* Malonyl-CoA + Acyl-carrier protein => Malonyl-[acyl-carrier protein]. Malonyl-CoA + Acyl-carrier protein <=> CoA + Malonyl-[acyl-carrier protein] (R01626, EC 2.3.1.39). Catalysed by [acyl-carrier-protein] S-malonyltransferase: fabD (SR894_07675).
* Apo-[acyl-carrier protein] => Acyl-carrier protein. CoA + Apo-[acyl-carrier protein] <=> Adenosine 3',5'-bisphosphate + Acyl-carrier protein (R01625, EC 2.7.8.7). Catalysed by holo-[acyl-carrier protein] synthase: acpS (SR894_07890).

Other genes on the map:
* acpP (SR894_07685): acyl carrier protein [K02078]
